Iron-sulfur cluster biosynthesis in Paralysiella testudinis

Class: Cofactor biosynthesis. Proteins placed by automatic annotation (unreviewed entries).

Member: cysteine desulfurase (EC 2.8.1.7). Genes: iscS (JQU52_13435, A0A892ZF22)
  (sulfur carrier)-H + L-cysteine = (sulfur carrier)-SH + L-alanine [RHEA:43892]
